L-threonine degradation via propanoate pathway in Anaerovibrio lipolyticus

Class: Amino-acid degradation. Proteins placed by automatic annotation (unreviewed entries).

Sub-pathway: propanoate from L-threonine
Step 1 of 4: threonine ammonia-lyase (EC 4.3.1.19). Genes: NZ47_10435 (A0A0B2JSX2)
  L-threonine = 2-oxobutanoate + NH4(+) [RHEA:22108]
